MapMan bin: Protein homeostasis > ubiquitin-proteasome system > ubiquitin-fold protein conjugation > Cullin-based ubiquitylation complexes > SKP1-CUL1-FBX (SCF) E3 ubiquitin ligase complexes > scaffold component CUL1/CUL2
Species: Olea europaea
Database: MapMan bin assignment (PLAZA 5.0)
Identifier: 19.2.2.8.1.1
Parent bin: Protein homeostasis > ubiquitin-proteasome system > ubiquitin-fold protein conjugation > Cullin-based ubiquitylation complexes > SKP1-CUL1-FBX (SCF) E3 ubiquitin ligase complexes

Genes assigned to this bin (6):
Oeu023293.3 Oeu056217.2 Oeu021107.1 Oeu011426.1 Oeu011427.2 Oeu021106.1
